A KEGG organism pathway
Organism: Latilactobacillus sakei subsp. sakei (Prokaryotes > Bacteria > Bacilli > Latilactobacillus)
The steps and any description are KEGG's general ones. This genome's genes are matched to them by orthology.

Genes
lacM (LCA_1710): Beta-galactosidase, small subunit (Lactase, small subunit) [K01190; EC 3.2.1.23]
lacL (LCA_1711): Beta-galactosidase, large subunit (Lactase, large subunit) [K01190; EC 3.2.1.23]
asnA2 (LCA_1693): L-asparaginase [K01444; EC 3.5.1.26]

Name of this pathway: Other glycan degradation - Latilactobacillus sakei subsp. sakei
KEGG pathway lsa00511
Class: Metabolism > Glycan biosynthesis and metabolism
